# Protein homeostasis > ubiquitin-proteasome system > N-degron pathways > Arg/N-degron pathway > Arg/N-recognin activities > type-II-residues E3 ubiquitin ligase (PRT1)

Organism: Ananas comosus
Source: MapMan bin assignment (PLAZA 5.0)

Genes assigned to this bin (1):
- LOC109707685 (E3 ubiquitin-protein ligase PRT1)

Identifier: 19.2.1.2.2.2
Parent bin: Protein homeostasis > ubiquitin-proteasome system > N-degron pathways > Arg/N-degron pathway > Arg/N-recognin activities
